Methane metabolism - Rhodospirillum centenum
KEGG pathway rce00680
Organism: Rhodospirillum centenum (Prokaryotes > Bacteria > Alphaproteobacteria > Rhodospirillum)
Projected from a reference pathway through KEGG orthologs, so not all of it need apply to this organism.
Class: Metabolism > Energy metabolism

Methane is metabolized principally by methanotrophs and methanogens in the global carbon cycle. Methanotrophs consume methane as the only source of carbon, while methanogens produce methane as a metabolic byproduct. Methylotrophs, which are microorganisms that can obtain energy for growth by oxidizing one-carbon compounds, such as methanol and methane, are situated between methanotrophs and methanogens. Methanogens can obtain energy for growth by converting a limited number of substrates to methane under anaerobic conditions. Three types of methanogenic pathways are known: CO2 to methane, methanol to methane, and acetate to methane. Methanogens use 2-mercaptoethanesulfonate (CoM; coenzyme M) as the terminal methyl carrier in methanogenesis and have four enzymes for CoM biosynthesis. Coenzyme B-Coenzyme M heterodisulfide reductase (Hdr), requiring for the final reaction steps of methanogenic pathway, is divided into two types: cytoplasmic HdrABC in most methanogens and membrane-bound HdrED in Methanosarcina species. In methanotrophs and methyltrophs methane is oxidized to form formaldehyde, which is at the diverging point for further oxidation to CO2 for energy source and assimilation for biosynthesis. There are three pathways that convert formaldehyde to C2 or C3 compounds: serine pathway, ribulose monophosphate pathway, and xylulose monophosphate pathway. The first two pathways are found in prokaryotes and the third is found in yeast. As a special case of methylotrophs, various amines can be used as carbon sources in trimethylamine metabolism.

Serine biosynthesis, glycerate-3P => serine (module M00020, complete in this genome):
1) 3-Phospho-D-glycerate => 3-Phosphonooxypyruvate. 3-Phospho-D-glycerate + NAD+ <=> 3-Phosphonooxypyruvate + NADH + H+ (R01513, EC 1.1.1.95). Catalysed by D-3-phosphoglycerate dehydrogenase / 2-oxoglutarate reductase: serA (RC1_1786).
2) 3-Phosphonooxypyruvate => O-Phospho-L-serine. O-Phospho-L-serine + 2-Oxoglutarate <=> 3-Phosphonooxypyruvate + L-Glutamate (R04173, EC 2.6.1.52). Catalysed by phosphoserine aminotransferase: serC (RC1_1788).
3) O-Phospho-L-serine => L-Serine. O-Phospho-L-serine + H2O <=> L-Serine + Orthophosphate (R00582, EC 3.1.3.3). Catalysed by phosphoserine phosphatase: serB (RC1_1979).

Formaldehyde assimilation, serine pathway (module M00346, partly present):
1) Glycine => L-Serine. 5,10-Methylenetetrahydrofolate + Glycine + H2O <=> Tetrahydrofolate + L-Serine (R00945, EC 2.1.2.1). Catalysed by glycine hydroxymethyltransferase: glyA (RC1_1342).
2) L-Serine => Hydroxypyruvate. Reaction R00588. No gene is listed for this step.
3) Hydroxypyruvate => D-Glycerate. Reaction R01388. No gene is listed for this step.
4) D-Glycerate => 2-Phospho-D-glycerate. D-Glycerate + ATP <=> 2-Phospho-D-glycerate + ADP (R08572, EC 2.7.1.165). Catalysed by glycerate 2-kinase: ttuD (RC1_2136).
5) 2-Phospho-D-glycerate <=> Phosphoenolpyruvate. 2-Phospho-D-glycerate <=> Phosphoenolpyruvate + H2O (R00658, EC 4.2.1.11). Catalysed by enolase 1/2/3: eno (RC1_0117).
6) Phosphoenolpyruvate => Oxaloacetate. Orthophosphate + Oxaloacetate <=> H2O + Phosphoenolpyruvate + CO2 (R00345, EC 4.1.1.31). Catalysed by phosphoenolpyruvate carboxylase: ppc (RC1_2446).
7) Oxaloacetate => (S)-Malate. (S)-Malate + NAD+ <=> Oxaloacetate + NADH + H+ (R00342, EC 1.1.1.37). Catalysed by malate dehydrogenase: mdh (RC1_4080).
8) (S)-Malate => L-Malyl-CoA. Reaction R01256. No gene is listed for this step.
9) L-Malyl-CoA => Glyoxylate. Reaction R00473. No gene is listed for this step.
10) Glyoxylate => Glycine. Reaction R00588. No gene is listed for this step.

Formaldehyde assimilation, xylulose monophosphate pathway (module M00344, partly present):
1) Formaldehyde => Glycerone. Reaction R01440. No gene is listed for this step.
2) Glycerone => Glycerone phosphate. Reaction R01011. No gene is listed for this step.
3) Glycerone phosphate <=> D-Fructose 1,6-bisphosphate. D-Fructose 1,6-bisphosphate <=> Glycerone phosphate + D-Glyceraldehyde 3-phosphate (R01068, EC 4.1.2.13). Catalysed by fructose-bisphosphate aldolase, class II: cbbA (RC1_4068); fructose-bisphosphate aldolase, class I: fbaB (RC1_1822).
4) D-Fructose 1,6-bisphosphate => D-Fructose 6-phosphate. D-Fructose 1,6-bisphosphate + H2O <=> D-Fructose 6-phosphate + Orthophosphate (R00762, EC 3.1.3.11). Catalysed by fructose-1,6-bisphosphatase I: cbbF (RC1_4065); fructose-1,6-bisphosphatase II / sedoheptulose-1,7-bisphosphatase: glpX (RC1_1304).

Further reactions:
- Acetate <=> Acetyl-CoA. ATP + Acetate + CoA <=> AMP + Diphosphate + Acetyl-CoA (R00235, EC 6.2.1.1). Catalysed by acetyl-CoA synthetase: acsA (RC1_2336), RC1_3030.
- (2R)-3-Sulfolactate => 3-Sulfopyruvate. (2R)-3-Sulfolactate + NAD+ <=> 3-Sulfopyruvate + NADH + H+ (R07136, EC 1.1.1.37). Catalysed by malate dehydrogenase: mdh.
- D-Fructose 6-phosphate => D-Fructose 1,6-bisphosphate. ATP + D-Fructose 6-phosphate <=> ADP + D-Fructose 1,6-bisphosphate (R00756, EC 2.7.1.11). Catalysed by ATP-dependent phosphofructokinase / diphosphate-dependent phosphofructokinase: RC1_1852.
- L-Serine => 5,10-Methylenetetrahydromethanopterin. L-Serine + 5,6,7,8-Tetrahydromethanopterin <=> 5,10-Methylenetetrahydromethanopterin + Glycine + H2O (R09099, EC 2.1.2.1). Catalysed by glycine hydroxymethyltransferase: glyA.
- 2-Phospho-D-glycerate <=> 3-Phospho-D-glycerate (R01518, EC 5.4.2.11). Catalysed by 2,3-bisphosphoglycerate-dependent phosphoglycerate mutase: RC1_3965.
- Pyruvate => Phosphoenolpyruvate. ATP + Pyruvate + H2O <=> AMP + Phosphoenolpyruvate + Orthophosphate (R00199, EC 2.7.9.2). Catalysed by pyruvate, water dikinase: ppsA (RC1_3562).
- Coenzyme F420 => Reduced coenzyme F420. Coenzyme F420 + Hydrogen <=> Reduced coenzyme F420 (R03025, EC 1.12.98.1). Catalysed by coenzyme F420 hydrogenase subunit beta: frhB (RC1_0144).
- S-(Hydroxymethyl)glutathione => S-Formylglutathione. S-(Hydroxymethyl)glutathione + NAD+ <=> S-Formylglutathione + NADH + H+ (R06983, EC 1.1.1.284). Catalysed by S-(hydroxymethyl)glutathione dehydrogenase / alcohol dehydrogenase: adhC (RC1_0269).

Modules complete in this genome:
- Serine biosynthesis, glycerate-3P => serine (M00020)
